Organism: Homo sapiens
Evidence: text mining, prediction, high-throughput screens or automatic expansion of pathway diagrams; not curated as such by hand

Text-mined or predicted regulation:
1. Transcription factors without a cited paper, each regulates transcription of [this gene product]: CTCF, FOXA1, TFAP2C [PAZAR, DoRothEA confidence D]

Target: TRBV5-1
Identifier: A0A578
Protein name: T cell receptor beta variable 5-1